Turicibacter faecis TC023
=========================

Carbohydrate-active enzymes of this genome, by CAZy family (locus or protein name [GenBank protein]).
Taxonomy ID: 2963365
Lineage: cellular organisms; Bacteria; Bacillati; Bacillota; Erysipelotrichia; Erysipelotrichales; Turicibacteraceae; Turicibacter
Glycoside Hydrolases (GH) in 21 proteins; GlycosylTransferases (GT) in 38 proteins; Carbohydrate Esterases (CE) in 7 proteins; Carbohydrate-Binding Modules (CBM) in 6 proteins

GH1
  T23_04190 (Bglb2) [BEH90317.1]
  T23_08220 (Bgla_2) [BEH90720.1]
  T23_03900 (Bgla_1) [BEH90288.1]
  T23_08180 (BgL) [BEH90716.1]
GH2
  T23_04730 (LacZ) [BEH90371.1]
GH3
  T23_01610 [BEH90059.1]
GH13
  T23_09270 [BEH90825.1]
  T23_16350 [BEH91533.1]
  T23_00220 (MalS) [BEH89920.1]
  T23_09210 [BEH90819.1]
GH25+CBM50+CBM50+CBM50+CBM50+CBM50+CBM50
  T23_17520 [BEH91650.1]
GH32
  T23_04020 [BEH90300.1]
  T23_08820 [BEH90780.1]
  T23_15040 [BEH91402.1]
GH36
  T23_03060 (Gala_1) [BEH90204.1]
  T23_04680 (Gala_2) [BEH90366.1]
GH73
  T23_03600 [BEH90258.1]
  T23_17390 [BEH91637.1]
GHnc
  T23_20860 [BEH91984.1]
GT1
  T23_14730 (fragment) [BEH91371.1]
  T23_14740 (CpsF) (fragment) [BEH91372.1]
GT2
  T23_17310 [BEH91629.1]
  T23_11340 [BEH91032.1]
  T23_17250 [BEH91623.1]
  T23_16720 [BEH91570.1]
  T23_17650 [BEH91663.1]
  T23_17370 [BEH91635.1]
  T23_14790 (Rfag_3) [BEH91377.1]
  T23_14780 (Rfag_2) [BEH91376.1]
  T23_17230 [BEH91621.1]
  T23_14750 (Rfag_1) [BEH91373.1]
  T23_17280 (YcbI) [BEH91626.1]
  T23_16660 (YkcG) [BEH91564.1]
  T23_11220 [BEH91020.1]
  T23_17050 [BEH91603.1]
GT4
  T23_14770 [BEH91375.1]
  T23_17240 [BEH91622.1]
  T23_17060 (Rfag_4) [BEH91604.1]
  T23_17210 [BEH91619.1]
  T23_17320 [BEH91630.1]
  T23_17290 (EpsF) [BEH91627.1]
GT4+GT2
  T23_11230 [BEH91021.1]
GT5
  T23_05520 (GlgA) [BEH90450.1]
  T23_05010 [BEH90399.1]
  T23_04710 (fragment) [BEH90369.1]
GT14
  T23_17030 (fragment) [BEH91601.1]
  T23_14720 [BEH91370.1]
GT28
  T23_02180 (UgtP) [BEH90116.1]
  T23_12460 (MurG) [BEH91144.1]
GT32
  T23_17260 [BEH91624.1]
  T23_08690 (fragment) [BEH90767.1]
GT35
  T23_05020 [BEH90400.1]
GT51
  T23_05980 [BEH90496.1]
  T23_18710 [BEH91769.1]
GT119
  T23_14290 [BEH91327.1]
  T23_12470 [BEH91145.1]
CE4
  T23_15730 (PdaA) [BEH91471.1]
  T23_16560 [BEH91554.1]
  T23_11810 [BEH91079.1]
  T23_05070 [BEH90405.1]
  T23_15740 [BEH91472.1]
CE9
  T23_03800 (NagA) [BEH90278.1]
CEnc
  T23_03850 [BEH90283.1]
CBM48+GH13
  T23_05400 (AmyX) [BEH90438.1]
  T23_04990 (GlgB) [BEH90397.1]
CBM50
  T23_15350 [BEH91433.1]
CBM51+CBM32
  T23_16840 [BEH91582.1]